A KEGG organism pathway
Organism: Thiospirochaeta perfilievii (Prokaryotes > Bacteria > Spirochaetota > Thiospirochaeta)
Projected from a reference pathway through KEGG orthologs, so not all of it need apply to this organism.

Genes:
EW093_04885: 5-formyltetrahydrofolate cyclo-ligase [K01934; EC 6.3.3.2]
EW093_03355: dihydrofolate reductase [K00287; EC 1.5.1.3]
EW093_02310: serine hydroxymethyltransferase [K00600; EC 2.1.2.1]
EW093_03350: thymidylate synthase [K00560; EC 2.1.1.45]
metH (EW093_06060): methionine synthase [K00548; EC 2.1.1.13]

Name of this pathway: Folate transport and metabolism - Thiospirochaeta perfilievii
KEGG pathway sper04981
Class: Organismal Systems > Digestive system
